CTP biosynthesis via salvage pathway in Brassica rapa

Class: Pyrimidine metabolism. Proteins placed by automatic annotation (unreviewed entries).

Sub-pathway: CTP from cytidine
Step 1 of 3: uridine/cytidine kinase (EC 2.7.1.48). Genes: Bra030832 (M4EPW1), Bra039077 (M4FDA7), Bra025256 (A0A3P5Z8C4), BRAPAZ1V2_A09P03270.2 (A0A8D9FVU8), BRAPAZ1V2_A01P18080.2 (A0A8D9GVU0), BRAPAZ1V2_A08P00320.2 (A0A8D9M2X9)
  uridine + ATP = UMP + ADP + H(+) [RHEA:16825]
  cytidine + ATP = CMP + ADP + H(+) [RHEA:24674]
Step 1 of 3: uridine/cytidine kinase (EC 2.7.1.48). Genes: Bra002854 (M4CF72), Bra025537 (M4E9T1), Bra026427 (M4ECB8), BRAPAZ1V2_A04P15330.2 (A0A397ZKN3), Bra032986 (A0A3P6ADK6)
  cytidine + ATP = CMP + ADP + H(+) [RHEA:24674]
  uridine + ATP = UMP + ADP + H(+) [RHEA:16825]

Not placed at a step:
Other members. Genes: BRAPAZ1V2_A06P49230.2 (A0A8D9G853), BRAPAZ1V2_A02P43300.2 (A0A8D9H9T2), BRAPAZ1V2_A10P13890.2 (A0ACM8RBV7)
